AGORA2 Paenibacillus lactis 154: Peptide metabolism
Organism: Paenibacillus lactis 154
18 reactions and 7 genes.
Reactions are grouped by the subsystem they have in other AGORA2 strains.

- L-alanyl-L-aspartate + H2O ⇌ L-alanine + L-aspartate in the cytoplasm. Hydrolysis of L-alanyl-L-aspartate (EC 3.4.11.23), encoded by g.27495.CDS.5334 or g.27495.CDS.4844 or g.27495.CDS.3569 or g.27495.CDS.356 or g.27495.CDS.1684 or g.27495.CDS.1114 or g.27495.CDS.2452.
- L-alanyl-L-glutamine + H2O ⇌ L-alanine + L-glutamine in the cytoplasm. Hydrolysis of L-alanyl-L-glutamine (EC 3.4.11.23), encoded by g.27495.CDS.5334 or g.27495.CDS.4844 or g.27495.CDS.1684 or g.27495.CDS.3569 or g.27495.CDS.356 or g.27495.CDS.1114 or g.27495.CDS.2452.
- L-alanyl-L-glutamate + H2O ⇌ L-alanine + L-glutamate in the cytoplasm. Hydrolysis of L-alanyl-L-glutamate (EC 3.4.11.23), encoded by g.27495.CDS.1684 or g.27495.CDS.3569 or g.27495.CDS.356 or g.27495.CDS.5334 or g.27495.CDS.4844 or g.27495.CDS.1114 or g.27495.CDS.2452.
- L-alanylglycine + H2O ⇌ L-alanine + Glycine in the cytoplasm. Hydrolysis of L-alanylglycine (EC 3.4.11.23), encoded by g.27495.CDS.5334 or g.27495.CDS.4844 or g.27495.CDS.3569 or g.27495.CDS.356 or g.27495.CDS.1684 or g.27495.CDS.1114 or g.27495.CDS.2452.
- L-alanyl-L-histidine + H2O ⇌ L-alanine + L-histidine in the cytoplasm. Hydrolysis of L-alanyl-L-histidine (EC 3.4.11.23), encoded by g.27495.CDS.4844 or g.27495.CDS.5334 or g.27495.CDS.1684 or g.27495.CDS.356 or g.27495.CDS.3569 or g.27495.CDS.1114 or g.27495.CDS.2452.
- L-alanyl-L-leucine + H2O ⇌ L-alanine + L-leucine in the cytoplasm. Hydrolysis of L-alanyl-L-leucine (EC 3.4.11.23), encoded by g.27495.CDS.356 or g.27495.CDS.3569 or g.27495.CDS.1684 or g.27495.CDS.5334 or g.27495.CDS.4844 or g.27495.CDS.1114 or g.27495.CDS.2452.
- L-alanyl-L-threonine + H2O ⇌ L-alanine + L-threonine in the cytoplasm. Hydrolysis of L-alanyl-L-threonine (EC 3.4.11.23), encoded by g.27495.CDS.4844 or g.27495.CDS.5334 or g.27495.CDS.1684 or g.27495.CDS.356 or g.27495.CDS.3569 or g.27495.CDS.1114 or g.27495.CDS.2452.
- H2O + L-methionyl-L-alanine ⇌ L-alanine + L-methionine in the cytoplasm. Hydrolysis of L-methionyl-L-alanine (EC 3.4.11.23), encoded by g.27495.CDS.5334 or g.27495.CDS.4844 or g.27495.CDS.3569 or g.27495.CDS.356 or g.27495.CDS.1684 or g.27495.CDS.1114 or g.27495.CDS.2452.
- Glycyl-L-methionine + H2O ⇌ Glycine + L-methionine in the cytoplasm. Hydrolysis of Glycyl-L-methionine (EC 3.4.11.23), encoded by g.27495.CDS.4844 or g.27495.CDS.5334 or g.27495.CDS.1684 or g.27495.CDS.3569 or g.27495.CDS.356 or g.27495.CDS.1114 or g.27495.CDS.2452.
- Glycyl-L-asparagine + H2O ⇌ L-asparagine + Glycine in the cytoplasm. Hydrolysis of Glycyl-L-asparagine (EC 3.4.11.23), encoded by g.27495.CDS.4844 or g.27495.CDS.5334 or g.27495.CDS.1684 or g.27495.CDS.356 or g.27495.CDS.3569 or g.27495.CDS.1114 or g.27495.CDS.2452.
- Glycyl-L-aspartate + H2O ⇌ L-aspartate + Glycine in the cytoplasm. Hydrolysis of Glycyl-L-aspartate (EC 3.4.11.23), encoded by g.27495.CDS.4844 or g.27495.CDS.5334 or g.27495.CDS.356 or g.27495.CDS.3569 or g.27495.CDS.1684 or g.27495.CDS.1114 or g.27495.CDS.2452.
- Glycyl-L-glutamine + H2O ⇌ L-glutamine + Glycine in the cytoplasm. Hydrolysis of Glycyl-L-glutamine (EC 3.4.11.23), encoded by g.27495.CDS.5334 or g.27495.CDS.4844 or g.27495.CDS.1684 or g.27495.CDS.3569 or g.27495.CDS.356 or g.27495.CDS.1114 or g.27495.CDS.2452.
- Glycyl-L-glutamate + H2O ⇌ L-glutamate + Glycine in the cytoplasm. Hydrolysis of Glycyl-L-glutamate (EC 3.4.11.23), encoded by g.27495.CDS.4844 or g.27495.CDS.5334 or g.27495.CDS.3569 or g.27495.CDS.356 or g.27495.CDS.1684 or g.27495.CDS.1114 or g.27495.CDS.2452.
- Glycylleucine + H2O ⇌ Glycine + L-leucine in the cytoplasm. Hydrolysis of Glycylleucine (EC 3.4.11.2), encoded by g.27495.CDS.1684 or g.27495.CDS.3569 or g.27495.CDS.356 or g.27495.CDS.4844 or g.27495.CDS.5334 or g.27495.CDS.1114 or g.27495.CDS.2452.
- Glycylphenylalanine + H2O ⇌ Glycine + L-phenylalanine in the cytoplasm. Hydrolysis of Glycylphenylalanine (EC 3.4.11.2), encoded by g.27495.CDS.4844 or g.27495.CDS.5334 or g.27495.CDS.1684 or g.27495.CDS.3569 or g.27495.CDS.356 or g.27495.CDS.1114 or g.27495.CDS.2452.
- Glycylproline + H2O ⇌ Glycine + L-proline in the cytoplasm. Hydrolysis of Prolylglycine (EC 3.4.13.18), encoded by g.27495.CDS.1684 or g.27495.CDS.3569 or g.27495.CDS.356 or g.27495.CDS.4844 or g.27495.CDS.5334 or g.27495.CDS.1114 or g.27495.CDS.2452.
- Glycyl-L-tyrosine + H2O ⇌ Glycine + L-tyrosine in the cytoplasm. Hydrolysis of Glycyl-L-tyrosine (EC 3.4.11.23), encoded by g.27495.CDS.1684 or g.27495.CDS.356 or g.27495.CDS.3569 or g.27495.CDS.5334 or g.27495.CDS.4844 or g.27495.CDS.1114 or g.27495.CDS.2452.
- Gly-Cys + H2O → L-cysteine + Glycine in the cytoplasm. Gly-Cys aminopeptidase, encoded by g.27495.CDS.5334 or g.27495.CDS.4844 or g.27495.CDS.1684 or g.27495.CDS.356 or g.27495.CDS.3569 or g.27495.CDS.1114 or g.27495.CDS.2452.

Genes: g.27495.CDS.5334, g.27495.CDS.4844, g.27495.CDS.3569, g.27495.CDS.356, g.27495.CDS.1684, g.27495.CDS.1114, g.27495.CDS.2452